Organism: Physcomitrium patens
Source: MapMan bin assignment (PLAZA 5.0)

Genes assigned to this bin (2):
- LOC112283511 (pre-mRNA-processing factor 19)
- LOC112282899 (pre-mRNA-processing factor 19)

MapMan bin: RNA processing > pre-mRNA splicing > spliceosome-associated non-snRNP MOS4-associated complex (MAC) > core components > component MAC3
Identifier: 16.2.5.1.4
Parent bin: RNA processing > pre-mRNA splicing > spliceosome-associated non-snRNP MOS4-associated complex (MAC) > core components
